Pyruvate metabolism - Neobacillus phoenicis
KEGG pathway npg00620
Organism: Neobacillus phoenicis (Prokaryotes > Bacteria > Bacilli > Neobacillus)
Derived from the reference map by orthology, which does not show that the pathway is active here.
Only part of this genome's gene assignments is listed here.
Class: Metabolism > Carbohydrate metabolism

## Reactions
Enzyme N6-(dihydrolipoyl)lysine <=> Enzyme N6-(lipoyl)lysine. Enzyme N6-(dihydrolipoyl)lysine + NAD+ <=> Enzyme N6-(lipoyl)lysine + NADH + H+ (R07618, EC 1.8.1.4). Catalysed by dihydrolipoyl dehydrogenase: lpdA (AA0X95_11475), lpdA (AA0X95_21885).
Phosphoenolpyruvate => Pyruvate. ATP + Pyruvate <=> ADP + Phosphoenolpyruvate (R00200, EC 2.7.1.40). Catalysed by pyruvate kinase: pyk (AA0X95_09620), pyk (AA0X95_22625).
Acetyl-CoA => Malonyl-CoA. ATP + Acetyl-CoA + HCO3- <=> ADP + Orthophosphate + Malonyl-CoA (R00742, EC 6.4.1.2). Catalysed by acetyl-CoA carboxylase, biotin carboxylase subunit: accC (AA0X95_11365).
Phosphoenolpyruvate => Pyruvate. Nucleoside triphosphate + Pyruvate <=> NDP + Phosphoenolpyruvate (R02320, EC 2.7.1.40). Catalysed by pyruvate kinase: pyk.
(S)-Malate <=> Fumarate. (S)-Malate <=> Fumarate + H2O (R01082, EC 4.2.1.2). Catalysed by fumarate hydratase, class II: fumC (AA0X95_23620).
Acetaldehyde <=> Acetyl-CoA. Acetaldehyde + CoA + NAD+ <=> Acetyl-CoA + NADH + H+ (R00228, EC 1.2.1.10). Catalysed by acetaldehyde dehydrogenase / alcohol dehydrogenase: adhE (AA0X95_22370).
Ethanol <=> Acetaldehyde. Ethanol + NAD+ <=> Acetaldehyde + NADH + H+ (R00754, EC 1.1.1.1). Catalysed by acetaldehyde dehydrogenase / alcohol dehydrogenase: adhE.
